UDP-N-acetyl-alpha-D-glucosamine biosynthesis in Nocardia uniformis

Class: Nucleotide-sugar biosynthesis. Proteins placed by automatic annotation (unreviewed entries).

Sub-pathway: UDP-N-acetyl-alpha-D-glucosamine from N-acetyl-alpha-D-glucosamine 1-phosphate
Step 1 of 1: UDP-N-acetylglucosamine diphosphorylase (EC 2.7.7.23); glucosamine-1-phosphate N-acetyltransferase (EC 2.3.1.157). Genes: glmU (HLB23_09360, A0A849BV45)
  N-acetyl-alpha-D-glucosamine 1-phosphate + UTP + H(+) = UDP-N-acetyl-alpha-D-glucosamine + diphosphate [RHEA:13509]
  alpha-D-glucosamine 1-phosphate + acetyl-CoA = N-acetyl-alpha-D-glucosamine 1-phosphate + CoA + H(+) [RHEA:13725]
